Organism: Pseudonocardia petroleophila. Proteins placed by automatic annotation (unreviewed entries).

Sub-pathway: IMP from hypoxanthine
Step 1 of 1: hypoxanthine phosphoribosyltransferase (EC 2.4.2.8). Genes: hpt (H6H00_08865, A0A7G7MMI9)
  IMP + diphosphate = hypoxanthine + 5-phospho-alpha-D-ribose 1-diphosphate [RHEA:17973]
  GMP + diphosphate = guanine + 5-phospho-alpha-D-ribose 1-diphosphate [RHEA:25424]

Pathway: IMP biosynthesis via salvage pathway (purine metabolism) in Pseudonocardia petroleophila.
